IMP biosynthesis via de novo pathway in Microvirga vignae

Class: Purine metabolism. Proteins placed by automatic annotation (unreviewed entries).

Sub-pathway: IMP from 5-formamido-1-(5-phospho-D-ribosyl)imidazole-4-carboxamide
Step 1 of 1: IMP cyclohydrolase (EC 3.5.4.10); phosphoribosylaminoimidazolecarboxamide formyltransferase (EC 2.1.2.3). Genes: purH (AA309_16820, A0A0H1RA57)
  IMP + H2O = 5-formamido-1-(5-phospho-D-ribosyl)imidazole-4-carboxamide [RHEA:18445]
  (6R)-10-formyltetrahydrofolate + 5-amino-1-(5-phospho-beta-D-ribosyl)imidazole-4-carboxamide = 5-formamido-1-(5-phospho-D-ribosyl)imidazole-4-carboxamide + (6S)-5,6,7,8-tetrahydrofolate [RHEA:22192]

Sub-pathway: N(1)-(5-phospho-D-ribosyl)glycinamide from 5-phospho-alpha-D-ribose 1-diphosphate
Step 1 of 2: amidophosphoribosyltransferase (EC 2.4.2.14). Genes: purF (AA309_01065, A0A0H1RI81)
  5-phospho-beta-D-ribosylamine + L-glutamate + diphosphate = 5-phospho-alpha-D-ribose 1-diphosphate + L-glutamine + H2O [RHEA:14905]
Step 2 of 2: phosphoribosylamine--glycine ligase (EC 6.3.4.13). Genes: purD (AA309_19575, A0A0H1R8N1)
  5-phospho-beta-D-ribosylamine + glycine + ATP = N(1)-(5-phospho-beta-D-ribosyl)glycinamide + ADP + phosphate + H(+) [RHEA:17453]

Sub-pathway: N(2)-formyl-N(1)-(5-phospho-D-ribosyl)glycinamide from N(1)-(5-phospho-D-ribosyl)glycinamide (10-formyl THF route)
Step 1 of 1: phosphoribosylglycinamide formyltransferase 1 (EC 2.1.2.2). Genes: purN (AA309_20465, A0A0H1R8A5)
  N(1)-(5-phospho-beta-D-ribosyl)glycinamide + (6R)-10-formyltetrahydrofolate = N(2)-formyl-N(1)-(5-phospho-beta-D-ribosyl)glycinamide + (6S)-5,6,7,8-tetrahydrofolate + H(+) [RHEA:15053]

Sub-pathway: N(2)-formyl-N(1)-(5-phospho-D-ribosyl)glycinamide from N(1)-(5-phospho-D-ribosyl)glycinamide (formate route)
Step 1 of 1: phosphoribosylglycinamide formyltransferase 2 (EC 6.3.1.21). Genes: purT (AA309_14965, A0A0H1RBU2)
  N(1)-(5-phospho-beta-D-ribosyl)glycinamide + formate + ATP = N(2)-formyl-N(1)-(5-phospho-beta-D-ribosyl)glycinamide + ADP + phosphate + H(+) [RHEA:24829]

Sub-pathway: 5-amino-1-(5-phospho-D-ribosyl)imidazole from N(2)-formyl-N(1)-(5-phospho-D-ribosyl)glycinamide
Step 1 of 2: phosphoribosylformylglycinamidine synthase (EC 6.3.5.3). Genes: purL (AA309_22450, A0A0H1R7D8), purS (AA309_22440, A0A0H1RED6)
  N(2)-formyl-N(1)-(5-phospho-beta-D-ribosyl)glycinamide + L-glutamine + ATP + H2O = 2-formamido-N(1)-(5-O-phospho-beta-D-ribosyl)acetamidine + L-glutamate + ADP + phosphate + H(+) [RHEA:17129]
Step 1 of 2: phosphoribosylformylglycinamidine synthase (EC 6.3.5.3); glutaminase (EC 3.5.1.2). Genes: purQ (AA309_22445, A0A0H1R733)
  N(2)-formyl-N(1)-(5-phospho-beta-D-ribosyl)glycinamide + L-glutamine + ATP + H2O = 2-formamido-N(1)-(5-O-phospho-beta-D-ribosyl)acetamidine + L-glutamate + ADP + phosphate + H(+) [RHEA:17129]
  L-glutamine + H2O = L-glutamate + NH4(+) [RHEA:15889]
Step 2 of 2: phosphoribosylformylglycinamidine cyclo-ligase (EC 6.3.3.1). Genes: purM (AA309_20470, A0A0H1R9C9)
  2-formamido-N(1)-(5-O-phospho-beta-D-ribosyl)acetamidine + ATP = 5-amino-1-(5-phospho-beta-D-ribosyl)imidazole + ADP + phosphate + H(+) [RHEA:23032]

Sub-pathway: 5-amino-1-(5-phospho-D-ribosyl)imidazole-4-carboxylate from 5-amino-1-(5-phospho-D-ribosyl)imidazole (N5-CAIR route)
Step 1 of 2: 5-(carboxyamino)imidazole ribonucleotide synthase (EC 6.3.4.18). Genes: purK (AA309_11800, A0A0H1RCJ5)
  5-amino-1-(5-phospho-beta-D-ribosyl)imidazole + hydrogencarbonate + ATP = 5-carboxyamino-1-(5-phospho-D-ribosyl)imidazole + ADP + phosphate + 2 H(+) [RHEA:19317]
Step 2 of 2: 5-(carboxyamino)imidazole ribonucleotide mutase (EC 5.4.99.18). Genes: purE (AA309_11795, A0A0H1RCY7)
  5-carboxyamino-1-(5-phospho-D-ribosyl)imidazole + H(+) = 5-amino-1-(5-phospho-D-ribosyl)imidazole-4-carboxylate [RHEA:13193]

Sub-pathway: 5-amino-1-(5-phospho-D-ribosyl)imidazole-4-carboxamide from 5-amino-1-(5-phospho-D-ribosyl)imidazole-4-carboxylate
Step 1 of 2: phosphoribosylaminoimidazolesuccinocarboxamide synthase (EC 6.3.2.6). Genes: purC (AA309_22430, A0A0H1R6S8), purC (AA309_12805, A0A0H1RBG9)
  5-amino-1-(5-phospho-D-ribosyl)imidazole-4-carboxylate + L-aspartate + ATP = (2S)-2-[5-amino-1-(5-phospho-beta-D-ribosyl)imidazole-4-carboxamido]succinate + ADP + phosphate + 2 H(+) [RHEA:22628]
Step 2 of 2: adenylosuccinate lyase (EC 4.3.2.2). Genes: AA309_22340 (A0A0H1R7L5)
  N(6)-(1,2-dicarboxyethyl)-AMP = fumarate + AMP [RHEA:16853]
  (2S)-2-[5-amino-1-(5-phospho-beta-D-ribosyl)imidazole-4-carboxamido]succinate = 5-amino-1-(5-phospho-beta-D-ribosyl)imidazole-4-carboxamide + fumarate [RHEA:23920]

Sub-pathway: formate from 10-formyl-5,6,7,8-tetrahydrofolate
Step 1 of 1: formyltetrahydrofolate deformylase (EC 3.5.1.10). Genes: purU (AA309_18710, A0A0H1RGE9)
  (6R)-10-formyltetrahydrofolate + H2O = (6S)-5,6,7,8-tetrahydrofolate + formate + H(+) [RHEA:19833]
